Organism: Flavobacterium piscinae. Proteins placed by automatic annotation (unreviewed entries).

Sub-pathway: phenylpyruvate from prephenate
Step 1 of 1: prephenate dehydratase (EC 4.2.1.51). Genes: EQG68_01430 (A0A4Q1KZ85)
  prephenate + H(+) = 3-phenylpyruvate + CO2 + H2O [RHEA:21648]

Pathway: L-phenylalanine biosynthesis (amino-acid biosynthesis) in Flavobacterium piscinae.
